Organism: Planotetraspora thailandica. Proteins placed by automatic annotation (unreviewed entries).

Sub-pathway: sulfite from sulfate
Step 1 of 3: sulfate adenylyltransferase (EC 2.7.7.4). Genes: cysN (Pth03_12970, A0A8J3XXF7)
  sulfate + ATP + H(+) = adenosine 5'-phosphosulfate + diphosphate [RHEA:18133]
Step 2 of 3: adenylyl-sulfate kinase (EC 2.7.1.25). Genes: cysC (Pth03_13100, A0A8J3V0Q3)
  adenosine 5'-phosphosulfate + ATP = 3'-phosphoadenylyl sulfate + ADP + H(+) [RHEA:24152]

Pathway: hydrogen sulfide biosynthesis (sulfur metabolism) in Planotetraspora thailandica.
